Regulon: Ciclev10001346m.g targets
Species: Citrus clementina
Database: PlantRegMap
Method: promoter scan with the factor's binding motif, no further support

Genes with the motif in their promoter (389):
Ciclev10010500m.g, Ciclev10027667m.g, Ciclev10033206m.g, Ciclev10023225m.g, Ciclev10012743m.g, Ciclev10010677m.g, Ciclev10001948m.g, Ciclev10020460m.g, Ciclev10016175m.g, Ciclev10026032m.g, Ciclev10032842m.g, Ciclev10009854m.g, Ciclev10014992m.g, Ciclev10026986m.g, Ciclev10007260m.g, Ciclev10027036m.g, Ciclev10008784m.g, Ciclev10012044m.g, Ciclev10028372m.g, Ciclev10006643m.g, Ciclev10016584m.g, Ciclev10019005m.g, Ciclev10017788m.g, Ciclev10010397m.g, Ciclev10023784m.g,
Ciclev10003902m.g, Ciclev10022206m.g, Ciclev10008315m.g, Ciclev10016815m.g, Ciclev10001449m.g, Ciclev10027967m.g, Ciclev10009743m.g, Ciclev10010762m.g, Ciclev10031289m.g, Ciclev10025453m.g, Ciclev10015303m.g, Ciclev10008628m.g, Ciclev10013390m.g, Ciclev10010329m.g, Ciclev10018607m.g, Ciclev10006388m.g, Ciclev10024893m.g, Ciclev10033464m.g, Ciclev10017293m.g, Ciclev10025746m.g, Ciclev10001298m.g, Ciclev10007502m.g, Ciclev10013312m.g, Ciclev10029517m.g, Ciclev10031488m.g,
Ciclev10000175m.g, Ciclev10001860m.g, Ciclev10020951m.g, Ciclev10008169m.g, Ciclev10003742m.g, Ciclev10025760m.g, Ciclev10009956m.g, Ciclev10032689m.g, Ciclev10031774m.g, Ciclev10032941m.g, Ciclev10010778m.g, Ciclev10023975m.g, Ciclev10022619m.g, Ciclev10023879m.g, Ciclev10021908m.g, Ciclev10033568m.g, Ciclev10015026m.g, Ciclev10014969m.g, Ciclev10028935m.g, Ciclev10024264m.g, Ciclev10002106m.g, Ciclev10018626m.g, Ciclev10019386m.g, Ciclev10007498m.g, Ciclev10023890m.g,
Ciclev10021060m.g, Ciclev10010699m.g, Ciclev10032742m.g, Ciclev10009493m.g, Ciclev10029483m.g, Ciclev10008851m.g, Ciclev10000013m.g, Ciclev10004372m.g, Ciclev10013212m.g, Ciclev10021778m.g, Ciclev10032293m.g, Ciclev10020350m.g, Ciclev10018625m.g, Ciclev10029826m.g, Ciclev10030570m.g, Ciclev10003655m.g, Ciclev10004168m.g, Ciclev10011398m.g, Ciclev10007806m.g, Ciclev10010471m.g, Ciclev10017327m.g, Ciclev10029913m.g, Ciclev10017712m.g, Ciclev10033739m.g, Ciclev10022000m.g,
Ciclev10001005m.g, Ciclev10031049m.g, Ciclev10010496m.g, Ciclev10028636m.g, Ciclev10000256m.g, Ciclev10006417m.g, Ciclev10014492m.g, Ciclev10007208m.g, Ciclev10033870m.g, Ciclev10020061m.g, Ciclev10007296m.g, Ciclev10020145m.g, Ciclev10020148m.g, Ciclev10000324m.g, Ciclev10018871m.g, Ciclev10029224m.g, Ciclev10024650m.g, Ciclev10022154m.g, Ciclev10023635m.g, Ciclev10019537m.g, Ciclev10012590m.g, Ciclev10008489m.g, Ciclev10011435m.g, Ciclev10022723m.g, Ciclev10030127m.g,
Ciclev10023289m.g, Ciclev10011053m.g, Ciclev10028844m.g, Ciclev10023831m.g, Ciclev10012725m.g, Ciclev10027209m.g, Ciclev10033692m.g, Ciclev10024647m.g, Ciclev10032986m.g, Ciclev10007094m.g, Ciclev10033458m.g, Ciclev10011515m.g, Ciclev10031724m.g, Ciclev10008768m.g, Ciclev10025317m.g, Ciclev10001058m.g, Ciclev10023942m.g, Ciclev10027665m.g, Ciclev10003010m.g, Ciclev10007816m.g, Ciclev10015477m.g, Ciclev10033666m.g, Ciclev10010731m.g, Ciclev10022536m.g, Ciclev10022946m.g,
Ciclev10022767m.g, Ciclev10007031m.g, Ciclev10011495m.g, Ciclev10006074m.g, Ciclev10030914m.g, Ciclev10020170m.g, Ciclev10000111m.g, Ciclev10010515m.g, Ciclev10027466m.g, Ciclev10021514m.g, Ciclev10002010m.g, Ciclev10032432m.g, Ciclev10017667m.g, Ciclev10019786m.g, Ciclev10000812m.g, Ciclev10018776m.g, Ciclev10020376m.g, Ciclev10032152m.g, Ciclev10008240m.g, Ciclev10013477m.g, Ciclev10016760m.g, Ciclev10025758m.g, Ciclev10030978m.g, Ciclev10003615m.g, Ciclev10006726m.g,
Ciclev10004055m.g, Ciclev10031126m.g, Ciclev10025685m.g, Ciclev10009594m.g, Ciclev10014623m.g, Ciclev10008107m.g, Ciclev10033093m.g, Ciclev10018593m.g, Ciclev10022592m.g, Ciclev10013673m.g, Ciclev10003789m.g, Ciclev10022033m.g, Ciclev10019638m.g, Ciclev10015313m.g, Ciclev10025804m.g, Ciclev10010214m.g, Ciclev10002924m.g, Ciclev10017197m.g, Ciclev10033023m.g, Ciclev10010467m.g, Ciclev10000471m.g, Ciclev10015374m.g, Ciclev10019534m.g, Ciclev10032943m.g, Ciclev10023757m.g,
Ciclev10005606m.g, Ciclev10030874m.g, Ciclev10022889m.g, Ciclev10020241m.g, Ciclev10000220m.g, Ciclev10008747m.g, Ciclev10009223m.g, Ciclev10003285m.g, Ciclev10025242m.g, Ciclev10004300m.g, Ciclev10021893m.g, Ciclev10010712m.g, Ciclev10017085m.g, Ciclev10006579m.g, Ciclev10031419m.g, Ciclev10006494m.g, Ciclev10017997m.g, Ciclev10024412m.g, Ciclev10001644m.g, Ciclev10012894m.g, Ciclev10013438m.g, Ciclev10004554m.g, Ciclev10026004m.g, Ciclev10030878m.g, Ciclev10014185m.g,
Ciclev10007821m.g, Ciclev10010904m.g, Ciclev10005761m.g, Ciclev10023844m.g, Ciclev10020015m.g, Ciclev10010176m.g, Ciclev10011536m.g, Ciclev10018746m.g, Ciclev10011418m.g, Ciclev10000846m.g, Ciclev10028640m.g, Ciclev10027107m.g, Ciclev10022917m.g, Ciclev10020505m.g, Ciclev10023551m.g, Ciclev10030167m.g, Ciclev10017376m.g, Ciclev10027168m.g, Ciclev10019217m.g, Ciclev10024732m.g, Ciclev10011731m.g, Ciclev10024171m.g, Ciclev10024792m.g, Ciclev10019333m.g, Ciclev10011110m.g,
Ciclev10018419m.g, Ciclev10006852m.g, Ciclev10033746m.g, Ciclev10002484m.g, Ciclev10001660m.g, Ciclev10009285m.g, Ciclev10018326m.g, Ciclev10030782m.g, Ciclev10003853m.g, Ciclev10027715m.g, Ciclev10023795m.g, Ciclev10033410m.g, Ciclev10027175m.g, Ciclev10025152m.g, Ciclev10022949m.g, Ciclev10002999m.g, Ciclev10030064m.g, Ciclev10001616m.g, Ciclev10021410m.g, Ciclev10001047m.g, Ciclev10011219m.g, Ciclev10023334m.g, Ciclev10010404m.g, Ciclev10030573m.g, Ciclev10033091m.g,
Ciclev10007906m.g, Ciclev10010548m.g, Ciclev10027735m.g, Ciclev10029875m.g, Ciclev10018181m.g, Ciclev10033490m.g, Ciclev10018278m.g, Ciclev10014248m.g, Ciclev10028526m.g, Ciclev10008390m.g, Ciclev10027226m.g, Ciclev10032787m.g, Ciclev10018276m.g, Ciclev10010522m.g, Ciclev10030693m.g, Ciclev10018837m.g, Ciclev10009540m.g, Ciclev10018749m.g, Ciclev10019272m.g, Ciclev10015088m.g, Ciclev10005491m.g, Ciclev10025351m.g, Ciclev10013668m.g, Ciclev10016714m.g, Ciclev10013296m.g,
Ciclev10029501m.g, Ciclev10003079m.g, Ciclev10032237m.g, Ciclev10011058m.g, Ciclev10015479m.g, Ciclev10024229m.g, Ciclev10016976m.g, Ciclev10024190m.g, Ciclev10026522m.g, Ciclev10022327m.g, Ciclev10028220m.g, Ciclev10006335m.g, Ciclev10005119m.g, Ciclev10028752m.g, Ciclev10020094m.g, Ciclev10021441m.g, Ciclev10033920m.g, Ciclev10007226m.g, Ciclev10023163m.g, Ciclev10021650m.g, Ciclev10021602m.g, Ciclev10006501m.g, Ciclev10028881m.g, Ciclev10018076m.g, Ciclev10033583m.g,
Ciclev10010528m.g, Ciclev10032291m.g, Ciclev10022447m.g, Ciclev10032739m.g, Ciclev10003236m.g, Ciclev10030935m.g, Ciclev10002935m.g, Ciclev10005598m.g, Ciclev10010222m.g, Ciclev10008257m.g, Ciclev10023982m.g, Ciclev10028480m.g, Ciclev10001161m.g, Ciclev10023059m.g, Ciclev10003042m.g, Ciclev10010119m.g, Ciclev10028035m.g, Ciclev10029655m.g, Ciclev10023877m.g, Ciclev10007370m.g, Ciclev10001564m.g, Ciclev10025016m.g, Ciclev10000088m.g, Ciclev10015476m.g, Ciclev10029271m.g,
Ciclev10007869m.g, Ciclev10029147m.g, Ciclev10007197m.g, Ciclev10029775m.g, Ciclev10004381m.g, Ciclev10012203m.g, Ciclev10031891m.g, Ciclev10011949m.g, Ciclev10017499m.g, Ciclev10032530m.g, Ciclev10028740m.g, Ciclev10031752m.g, Ciclev10004452m.g, Ciclev10032300m.g, Ciclev10027040m.g, Ciclev10007195m.g, Ciclev10010452m.g, Ciclev10031808m.g, Ciclev10002538m.g, Ciclev10003803m.g, Ciclev10011605m.g, Ciclev10012656m.g, Ciclev10017245m.g, Ciclev10031651m.g, Ciclev10031360m.g,
Ciclev10017070m.g, Ciclev10023706m.g, Ciclev10030860m.g, Ciclev10020585m.g, Ciclev10026928m.g, Ciclev10001994m.g, Ciclev10026167m.g, Ciclev10025319m.g, Ciclev10003528m.g, Ciclev10016443m.g, Ciclev10023893m.g, Ciclev10008204m.g, Ciclev10010780m.g, Ciclev10007293m.g
